# Thiamine metabolism - Tessaracoccus palaemonis
KEGG pathway tej00730
Organism: Tessaracoccus palaemonis (Prokaryotes > Bacteria > Actinomycetota > Tessaracoccus)
Projected from a reference pathway through KEGG orthologs, so not all of it need apply to this organism.
Only part of this genome's gene assignments is listed here.
Class: Metabolism > Metabolism of cofactors and vitamins

Reactions
  Thiamin monophosphate => Thiamin diphosphate. ATP + Thiamin monophosphate <=> ADP + Thiamin diphosphate (R00617, EC 2.7.4.16). Catalysed by thiamine-monophosphate kinase: KDB89_05650.
  Thiamin monophosphate => Thiamine. Thiamin monophosphate + H2O <=> Thiamine + Orthophosphate (R02135, EC 3.1.3.100). Catalysed by ribosome biogenesis GTPase / thiamine phosphate phosphatase: rsgA (KDB89_06205).
  Thiamin diphosphate => Thiamin monophosphate. Thiamin diphosphate + H2O <=> Thiamin monophosphate + Orthophosphate (R00615, EC 3.6.1.-). Catalysed by ribosome biogenesis GTPase / thiamine phosphate phosphatase: rsgA.
  Thiamin diphosphate => Thiamin triphosphate. Thiamin diphosphate + ADP <=> Thiamin triphosphate + AMP (R11319, EC 2.7.4.3). Catalysed by adenylate kinase: KDB89_10230.
  D-Glyceraldehyde 3-phosphate + Pyruvate => 1-Deoxy-D-xylulose 5-phosphate. Pyruvate + D-Glyceraldehyde 3-phosphate <=> 1-Deoxy-D-xylulose 5-phosphate + CO2 (R05636, EC 2.2.1.7). Catalysed by 1-deoxy-D-xylulose-5-phosphate synthase: dxs (KDB89_07655).
  [Enzyme]-cysteine + L-Cysteine => [Enzyme]-S-sulfanylcysteine. [Enzyme]-cysteine + L-Cysteine <=> [Enzyme]-S-sulfanylcysteine + L-Alanine (R07460, EC 2.8.1.7). Catalysed by cysteine desulfurase: KDB89_06475.
